D-alanine biosynthesis in Enterobacter cloacae subsp. cloacae ATCC 13047

Class: Amino-acid biosynthesis. Proteins placed by automatic annotation (unreviewed entries).

Sub-pathway: D-alanine from L-alanine
Step 1 of 1: alanine racemase (EC 5.1.1.1). Genes: ECL_00311 (A0A0H3CH41), ECL_01514 (A0A0H3CKJ5)
  L-alanine = D-alanine [RHEA:20249]
